G1/S-specific cyclin-E1 (Ccne1, UniProt O09138)

Organism: Rattus norvegicus

Function:
Essential for the control of the cell cycle at the G1/S (start) transition.

Regulation:
[Cyclin-dependent kinase 2:Proliferating cell nuclear antigen:G1/S-specific cyclin-E1] activates (+) [Retinoblastoma-associated protein:Transcription factor E2F1]